# Riboflavin metabolism - Microvirga terrae
KEGG pathway mtez00740
Organism: Microvirga terrae (Prokaryotes > Bacteria > Alphaproteobacteria > Microvirga)
The steps and any description are KEGG's general ones. This genome's genes are matched to them by orthology.
Only part of this genome's gene assignments is listed here.
Class: Metabolism > Metabolism of cofactors and vitamins

[Riboflavin biosynthesis, plants and bacteria, GTP => riboflavin/FMN/FAD (module M00125, partly present)]
1) GTP => 2,5-Diamino-6-(5-phospho-D-ribosylamino)pyrimidin-4(3H)-one. GTP + 4 H2O <=> Formate + 2,5-Diamino-6-(5-phospho-D-ribosylamino)pyrimidin-4(3H)-one + 2 Orthophosphate (R00425, EC 3.5.4.25). Catalysed by GTP cyclohydrolase II: ribA (HPT29_023985), ribA (HPT29_027970); 3,4-dihydroxy 2-butanone 4-phosphate synthase / GTP cyclohydrolase II: ribB (HPT29_018840).
2) 2,5-Diamino-6-(5-phospho-D-ribosylamino)pyrimidin-4(3H)-one => 5-Amino-6-(5'-phosphoribosylamino)uracil. 2,5-Diamino-6-(5-phospho-D-ribosylamino)pyrimidin-4(3H)-one + H2O <=> 5-Amino-6-(5'-phosphoribosylamino)uracil + Ammonia (R03459, EC 3.5.4.26). Catalysed by diaminohydroxyphosphoribosylaminopyrimidine deaminase / 5-amino-6-(5-phosphoribosylamino)uracil reductase: ribD (HPT29_012580).
3) 5-Amino-6-(5'-phosphoribosylamino)uracil => 5-Amino-6-(5'-phospho-D-ribitylamino)uracil. 5-Amino-6-(5'-phospho-D-ribitylamino)uracil + NADP+ <=> 5-Amino-6-(5'-phosphoribosylamino)uracil + NADPH + H+ (R03458, EC 1.1.1.193). Catalysed by diaminohydroxyphosphoribosylaminopyrimidine deaminase / 5-amino-6-(5-phosphoribosylamino)uracil reductase: ribD.
4) 5-Amino-6-(5'-phospho-D-ribitylamino)uracil => 5-Amino-6-(1-D-ribitylamino)uracil. Reaction R07280.
5) New starting compound: D-Ribulose 5-phosphate => L-3,4-Dihydroxybutan-2-one 4-phosphate. D-Ribulose 5-phosphate <=> L-3,4-Dihydroxybutan-2-one 4-phosphate + Formate (R07281, EC 4.1.99.12). Catalysed by 3,4-dihydroxy 2-butanone 4-phosphate synthase / GTP cyclohydrolase II: ribB.
6) 5-Amino-6-(1-D-ribitylamino)uracil + L-3,4-Dihydroxybutan-2-one 4-phosphate => 6,7-Dimethyl-8-(D-ribityl)lumazine. 5-Amino-6-(1-D-ribitylamino)uracil + L-3,4-Dihydroxybutan-2-one 4-phosphate <=> 6,7-Dimethyl-8-(D-ribityl)lumazine + 2 H2O + Orthophosphate (R04457, EC 2.5.1.78). Catalysed by 6,7-dimethyl-8-ribityllumazine synthase: ribH (HPT29_012595).
7) 6,7-Dimethyl-8-(D-ribityl)lumazine => Riboflavin. 2 6,7-Dimethyl-8-(D-ribityl)lumazine <=> Riboflavin + 5-Amino-6-(1-D-ribitylamino)uracil (R00066, EC 2.5.1.9). Catalysed by riboflavin synthase: HPT29_012585.
8) Riboflavin => FMN. ATP + Riboflavin <=> ADP + FMN (R00549, EC 2.7.1.26). Catalysed by riboflavin kinase / FMN adenylyltransferase: HPT29_020015.
9) FMN => FAD. ATP + FMN <=> Diphosphate + FAD (R00161, EC 2.7.7.2). Catalysed by riboflavin kinase / FMN adenylyltransferase: HPT29_020015.
